A KEGG organism pathway
Organism: Ectopseudomonas toyotomiensis (Prokaryotes > Bacteria > other Gammaproteobacteria > Ectopseudomonas)
Derived from the reference map by orthology, which does not show that the pathway is active here.

[Genes]
- JWV26_01380: glycosyltransferase [K19290; EC 2.4.1.33]
- JWV26_15960: glycosyltransferase family 2 protein [K19290; EC 2.4.1.33]
- JWV26_01385: PilZ domain-containing protein [K19291; EC 2.4.1.33]
- JWV26_15955: PilZ domain-containing protein [K19291; EC 2.4.1.33]
- JWV26_01400: MBOAT family protein [K19294]
- JWV26_15925: MBOAT family protein [K19294]
- JWV26_01405: alginate O-acetyltransferase [K19295]
- JWV26_15920: alginate O-acetyltransferase [K19295]
- JWV26_01410: alginate O-acetyltransferase AlgF [K19296]
- JWV26_15915: alginate O-acetyltransferase AlgF [K19296]
- JWV26_01415: hypothetical protein [K19293]
- JWV26_15935: alginate O-acetyltransferase [K19293]
- JWV26_08405: undecaprenyl-phosphate glucose phosphotransferase [K20997]
- JWV26_08395: glycosyltransferase family 2 protein [K25205]
- JWV26_08380: glycosyltransferase [K20999]
- JWV26_08370: glycosyltransferase family 4 protein [K21001]
- JWV26_08365: glycosyltransferase family 4 protein [K21002]
- cysE (JWV26_04355): serine O-acetyltransferase [K00640; EC 2.3.1.30]
- JWV26_08340: acyltransferase [K16568]

The pathway described above: Exopolysaccharide biosynthesis - Ectopseudomonas toyotomiensis
KEGG pathway pty00543
Class: Metabolism > Glycan biosynthesis and metabolism
